Organism: Mus musculus (translated from human by orthology)
Evidence: text mining, prediction, high-throughput screens or automatic expansion of pathway diagrams; not curated as such by hand

Text-mined or predicted regulation:
1. Transcription factors without a cited paper, each regulates transcription of [this gene product]: Gata2, Hnf4a, Mitf, Stat1 [PAZAR, DoRothEA confidence D]

Target: Mettl21c
Identifier: Q8BLU2
Protein name: Protein-lysine methyltransferase METTL21C